Zymoseptoria_brevis_gca_000966595.ASM96659v1-M-810.5470989025257 (icakin/zt-temperature-prothioconazole): Steroid biosynthesis
Organism: Zymoseptoria brevis
16 reactions and 12 genes.
The model file names no subsystems; reactions are grouped by the subsystem or pathway that their identifiers have in BiGG, VMH, KEGG or MetaCyc, so a group may be only a fragment of its pathway.

1. methylsterol monooxygenase (1.14.18.9)
   14-demethyllanosterol [endoplasmic reticulum] + 2 ferrocytochrome b5 [cytosol] + 2 H+ [endoplasmic reticulum] + dioxygen [endoplasmic reticulum] -> 4alpha-hydroxymethyl-4beta-methyl-5alpha-cholesta-8,24-dien-3beta-ol [endoplasmic reticulum] + 2 ferricytochrome b5 [cytosol] + water [endoplasmic reticulum]
   Genes: KJY00865

2. episterol,ferrocytochrome b5:oxygen oxidoreductase 5,6-dehydrogenating (1.14.19.20)
   9xi-episterol + 2 ferrocytochrome b5 + 2 H+ + dioxygen -> 5,7,24(28)-ergostatrienol + 2 ferricytochrome b5 + 2 water  (cytosol)
   Genes: KJX98426

3. ergosta-5,7,24(28)-trien-3beta-ol,NADPH:oxygen oxidoreductase (22,23-dehydrogenating) (1.14.19.41)
   5,7,24(28)-ergostatrienol + H+ + NADPH(4-) + dioxygen <-> ergosta-5,7,22,24(28)-tetraen-3beta-ol + 2 water + NADP(3-)  (cytosol)
   Genes: KJX99074

4. S-Adenosyl-L-methionine:zymosterol C-methyltransferase (2.1.1.41)
   S-adenosyl-L-methionine zwitterion + zymosterol -> S-adenosyl-L-homocysteine zwitterion + fecosterol + 2 H+  (cytosol)
   Genes: KJX94616 or KJY00521 or KJX99164

5. sterol O-acyltransferase (2.3.1.26)
   acyl-CoA + 9xi-episterol + 2 H+ -> coenzyme A(4-) + episterol ester  (endoplasmic reticulum)
   Genes: KJX92860

6. sterol O-acyltransferase (2.3.1.26)
   acyl-CoA + fecosterol + 2 H+ -> coenzyme A(4-) + fecosterol ester  (endoplasmic reticulum)
   Genes: KJX92860

7. Acyl-CoA:cholesterol O-acyltransferase (2.3.1.26)
   acyl-CoA + cholesterol + 2 H+ <-> coenzyme A(4-) + cholesterol ester  (cytosol)
   Genes: KJX92860

8. sterol O-acyltransferase (2.3.1.26)
   acyl-CoA + zymosterol + 2 H+ -> coenzyme A(4-) + zymosterol ester  (endoplasmic reticulum)
   Genes: KJX92860

9. cholesterol ester acylhydrolase (3.1.1.13)
   cholesterol ester + water -> fatty acid + cholesterol  (lipid particle)
   Genes: KJY00424

10. sterol-4alpha-carboxylate 3-dehydrogenase (1.1.1.170)
   4beta-methylzymosterol-4alpha-carboxylate + NADP(3-) -> 3-dehydro-4alpha-methylzymosterol + carbon dioxide + NADPH(4-)  (endoplasmic reticulum)
   Genes: KJX94148

11. 4alpha-methylzymosterol:NADP+ 3-oxidoreductase (1.1.1.270)
   3-dehydro-4alpha-methylzymosterol + H+ + NADPH(4-) -> 4alpha-methylzymosterol + NADP(3-)  (endoplasmic reticulum)

12. squalene.NADPH-hemoprotein:oxygen oxidoreductase (2.3-epoxidizing) (1.14.14.17)
   H+ + NADPH(4-) + dioxygen + squalene -> (S)-2,3-epoxysqualene + water + NADP(3-)  (endoplasmic reticulum)
   Genes: KJY00677

13. (S)-2.3-Epoxysqualene mutase (cyclizing. lanosterol-forming) (5.4.99.7)
   (S)-2,3-epoxysqualene -> lanosterol  (endoplasmic reticulum)
   Genes: KJX98068

14. sterol O-acyltransferase (2.3.1.26)
   acyl-CoA + lanosterol + 2 H+ -> coenzyme A(4-) + lanosteryl ester  (endoplasmic reticulum)
   Genes: KJX92860

15. ergosterol:NADP+ Delta24(24(1))-oxidoreductase (1.3.1.71)
   ergosta-5,7,22,24(28)-tetraen-3beta-ol + H+ + NADPH(4-) -> ergosterol + NADP(3-)  (endoplasmic reticulum)
   Genes: KJX98496

16. sterol O-acyltransferase (2.3.1.26)
   acyl-CoA + ergosterol + 2 H+ -> coenzyme A(4-) + ergosteryl ester  (endoplasmic reticulum)
   Genes: KJX92860